Lysine degradation - Paracoccus sanguinis
KEGG pathway psan00310
Organism: Paracoccus sanguinis (Prokaryotes > Bacteria > Alphaproteobacteria > Paracoccus)
The steps and any description are KEGG's general ones. This genome's genes are matched to them by orthology.
Class: Metabolism > Amino acid metabolism

## Reactions
5-Oxopentanoate <=> Glutarate. 5-Oxopentanoate + NAD+ + H2O <=> Glutarate + NADH + H+ (R02401, EC 1.2.1.20). Catalysed by succinate-semialdehyde dehydrogenase / glutarate-semialdehyde dehydrogenase: HGN31_08760.
Glutaryl-CoA => Crotonoyl-CoA. Glutaryl-CoA + Electron-transferring flavoprotein <=> Crotonoyl-CoA + Reduced electron-transferring flavoprotein + CO2 (R02488, EC 1.3.8.6). Catalysed by glutaryl-CoA dehydrogenase: HGN31_04750.
Crotonoyl-CoA => (S)-3-Hydroxybutanoyl-CoA. (S)-3-Hydroxybutanoyl-CoA <=> Crotonoyl-CoA + H2O (R03026, EC 4.2.1.17). Catalysed by 3-hydroxyacyl-CoA dehydrogenase / enoyl-CoA hydratase / 3-hydroxybutyryl-CoA epimerase: HGN31_03975.
(S)-3-Hydroxybutanoyl-CoA <=> Acetoacetyl-CoA. (S)-3-Hydroxybutanoyl-CoA + NAD+ <=> Acetoacetyl-CoA + NADH + H+ (R01975, EC 1.1.1.35). Catalysed by 3-hydroxyacyl-CoA dehydrogenase / enoyl-CoA hydratase / 3-hydroxybutyryl-CoA epimerase: HGN31_03975.
Acetoacetyl-CoA => Acetyl-CoA. 2 Acetyl-CoA <=> CoA + Acetoacetyl-CoA (R00238, EC 2.3.1.9). Catalysed by acetyl-CoA C-acetyltransferase: HGN31_03970, HGN31_08430, HGN31_08750, HGN31_10095.
[Dihydrolipoyllysine-residue succinyltransferase] S-glutaryldihydrolipoyllysine => Glutaryl-CoA. Glutaryl-CoA + Enzyme N6-(dihydrolipoyl)lysine <=> CoA + [Dihydrolipoyllysine-residue succinyltransferase] S-glutaryldihydrolipoyllysine (R02571, EC 2.3.1.61). Catalysed by 2-oxoglutarate dehydrogenase E2 component (dihydrolipoamide succinyltransferase): odhB (HGN31_04145).
Enzyme N6-(dihydrolipoyl)lysine => Enzyme N6-(lipoyl)lysine. Enzyme N6-(dihydrolipoyl)lysine + NAD+ <=> Enzyme N6-(lipoyl)lysine + NADH + H+ (R07618, EC 1.8.1.4). Catalysed by dihydrolipoyl dehydrogenase: lpdA (HGN31_04170), lpdA (HGN31_13335), lpdA (HGN31_15985).
L-Lysine => N6-(L-1,3-Dicarboxypropyl)-L-lysine. N6-(L-1,3-Dicarboxypropyl)-L-lysine + NAD+ + H2O <=> L-Lysine + 2-Oxoglutarate + NADH + H+ (R00715, EC 1.5.1.7). Catalysed by saccharopine dehydrogenase (NAD+, L-lysine forming): HGN31_07870.
D-Lysine <=> 6-Amino-2-oxohexanoate. D-Lysine + 2-Oxo acid <=> 6-Amino-2-oxohexanoate + D-Amino acid (R02851, EC 2.6.1.21). Catalysed by D-alanine transaminase: HGN31_05720.
4-Trimethylammoniobutanal => 4-Trimethylammoniobutanoate. 4-Trimethylammoniobutanal + NAD+ + H2O <=> 4-Trimethylammoniobutanoate + NADH + H+ (R03283, EC 1.2.1.3). Catalysed by aldehyde dehydrogenase (NAD+): HGN31_08625, HGN31_09550, HGN31_11150.
